Pathway: alpha-Linolenic acid metabolism - Brachybacterium huguangmaarense
KEGG pathway bhq00592
Organism: Brachybacterium huguangmaarense (Prokaryotes > Bacteria > Actinomycetota > Brachybacterium)
Projected from a reference pathway through KEGG orthologs, so not all of it need apply to this organism.
Class: Metabolism > Lipid metabolism

Reactions:
OPC8-CoA => trans-2-Enoyl-OPC8-CoA. OPC8-CoA + FAD <=> trans-2-Enoyl-OPC8-CoA + FADH2 (R07888, EC 1.3.3.6). Catalysed by acyl-CoA oxidase: BRM3_00550.
OPC6-CoA => trans-2-Enoyl-OPC6-CoA. OPC6-CoA + FAD <=> trans-2-Enoyl-OPC6-CoA + FADH2 (R07892, EC 1.3.3.6). Catalysed by acyl-CoA oxidase: BRM3_00550.
OPC4-CoA => trans-2-Enoyl-OPC4-CoA. OPC4-CoA + FAD <=> trans-2-Enoyl-OPC4-CoA + FADH2 (R07896, EC 1.3.3.6). Catalysed by acyl-CoA oxidase: BRM3_00550.
